Pathway: Nitrogen metabolism - Leishmania panamensis
KEGG pathway lpan00910
Organism: Leishmania panamensis (Eukaryotes > Protists > Euglenozoa > Kinetoplasts)
The steps and any description are KEGG's general ones. This genome's genes are matched to them by orthology.
Only part of this genome's gene assignments is listed here.
Class: Metabolism > Energy metabolism

The biological process of the nitrogen cycle is a complex interplay among different microorganisms catalyzing different reactions, where nitrogen is found in various oxidation states ranging from +5 in nitrate to -3 in ammonia. The core nitrogen cycle involves four reduction pathways and two oxidation pathways. Nitrogen fixation is the process of reducing atmospheric molecular nitrogen to ammonia, a biologically useful reduced form incorporated into amino acids and other vital compounds. The ability of fixing atmospheric nitrogen by the nitrogenase enzyme complex is present in restricted prokaryotes (diazotrophs). The other reduction pathways are assimilatory nitrate reduction and dissimilatory nitrate reduction both for conversion to ammonia, and denitrification. Denitrification is a respiration in which nitrate or nitrite is reduced as a terminal electron acceptor under low oxygen or anoxic conditions, producing gaseous nitrogen compounds (N2, NO and N2O) to the atmosphere. The two oxidation pathways are nitrification and anaerobic ammonium oxidation (anammox). Nitrification is the oxidation of ammonia (NH3) with oxygen into nitrite followed by the oxidation of nitrite into nitrate. The first step is performed by ammonia-oxidizing microorganisms (e.g., Nitrosomonas and Nitrosococcus) and the second step by nitrite-oxidizing microorganisms (e.g., Nitrobacter). Anammox is a biochemical process of oxidizing ammonium (NH4+) into dinitrogen gas (N2) using nitrite as an electron acceptor. It occurs in the anammoxosome, a membrane bound compartment inside the cytoplasm, of anammox bacteria (e.g., Planctomycetes).

## Reactions
* L-Glutamate <=> Ammonia. L-Glutamate + NAD+ + H2O <=> 2-Oxoglutarate + Ammonia + NADH + H+ (R00243, EC 1.4.1.2). Catalysed by glutamate dehydrogenase: GDH (LPMP_151020).
